Glycerol degradation via glycerol kinase pathway in Ancylostoma ceylanicum

Class: Polyol metabolism. Proteins placed by automatic annotation (unreviewed entries).

Sub-pathway: sn-glycerol 3-phosphate from glycerol
Step 1 of 1: glycerol kinase (EC 2.7.1.30). Genes: Acey_s0503.g2635 (Y032_0503g2635, A0A016WTH5)
  glycerol + ATP = sn-glycerol 3-phosphate + ADP + H(+) [RHEA:21644]

Not placed at a step:
Other members. Genes: ANCCEY_14443 (A0A0D6LFN5)
